A KEGG organism pathway
Organism: Neorhizobium petrolearium (Prokaryotes > Bacteria > Alphaproteobacteria > Neorhizobium)
The steps and any description are KEGG's general ones. This genome's genes are matched to them by orthology.

## Reactions
trans-Cinnamate => cis-3-(3-Carboxyethenyl)-3,5-cyclohexadiene-1,2-diol. trans-Cinnamate + Oxygen + NADH + H+ <=> cis-3-(3-Carboxyethenyl)-3,5-cyclohexadiene-1,2-diol + NAD+ (R06783, EC 1.14.12.19). Catalysed by 3-phenylpropionate/trans-cinnamate dioxygenase ferredoxin reductase component: QEO92_31595, QEO92_04485; 3-phenylpropionate/trans-cinnamate dioxygenase ferredoxin component: QEO92_31475.
trans-3-Hydroxycinnamate => trans-2,3-Dihydroxycinnamate. trans-3-Hydroxycinnamate + Oxygen + NADH + H+ <=> trans-2,3-Dihydroxycinnamate + H2O + NAD+ (R06787, EC 1.14.13.127). Catalysed by 3-(3-hydroxy-phenyl)propionate hydroxylase: QEO92_33035.
5-Carboxy-2-pentenoyl-CoA => (3S)-3-Hydroxyadipyl-CoA. 5-Carboxy-2-pentenoyl-CoA + H2O <=> (3S)-3-Hydroxyadipyl-CoA (R06942, EC 4.2.1.17). Catalysed by enoyl-CoA hydratase: QEO92_26840.
(3S)-3-Hydroxyadipyl-CoA => 3-Oxoadipyl-CoA. (3S)-3-Hydroxyadipyl-CoA + NAD+ <=> 3-Oxoadipyl-CoA + NADH + H+ (R06941, EC 1.1.1.157). Catalysed by 3-hydroxybutyryl-CoA dehydrogenase: paaC (QEO92_33120), QEO92_20605.
3-(3-Hydroxyphenyl)propanoic acid => 3-(2,3-Dihydroxyphenyl)propanoate. 3-(3-Hydroxyphenyl)propanoic acid + Oxygen + NADH + H+ <=> 3-(2,3-Dihydroxyphenyl)propanoate + H2O + NAD+ (R06786, EC 1.14.13.127). Catalysed by 3-(3-hydroxy-phenyl)propionate hydroxylase: QEO92_33035.
Phenylpropanoate => cis-3-(Carboxy-ethyl)-3,5-cyclo-hexadiene-1,2-diol. Phenylpropanoate + Oxygen + NADH + H+ <=> cis-3-(Carboxy-ethyl)-3,5-cyclo-hexadiene-1,2-diol + NAD+ (R06782, EC 1.14.12.19). Catalysed by 3-phenylpropionate/trans-cinnamate dioxygenase ferredoxin reductase component: QEO92_31595, QEO92_04485; 3-phenylpropionate/trans-cinnamate dioxygenase ferredoxin component: QEO92_31475.
Phenylpyruvate <=> L-Phenylalanine. L-Phenylalanine + 2-Oxoglutarate <=> Phenylpyruvate + L-Glutamate (R00694, EC 2.6.1.1, 2.6.1.9). Catalysed by aspartate aminotransferase: QEO92_12395; histidinol-phosphate aminotransferase: QEO92_04470, hisC (QEO92_20690), hisC (QEO92_21980).
D-Phenylalanine => Phenylpyruvate. D-Phenylalanine + H2O + Quinone <=> Phenylpyruvate + Ammonia + Hydroquinone (R01374, EC 1.4.5.1). Catalysed by D-amino-acid dehydrogenase: QEO92_27720.
Phenylpyruvate => 2-Hydroxyphenylacetate. Phenylpyruvate + Oxygen <=> 2-Hydroxyphenylacetate + CO2 (R01372, EC 1.13.11.27). Catalysed by 4-hydroxyphenylpyruvate dioxygenase: hppD (QEO92_18825).
D-Phenylalanine <=> Phenylpyruvate. D-Phenylalanine + 2-Oxoglutarate <=> Phenylpyruvate + D-Glutamate (R01582, EC 2.6.1.21). Catalysed by D-alanine transaminase: QEO92_08850.
2-Phenylacetamide => Phenylacetic acid. 2-Phenylacetamide + H2O <=> Phenylacetic acid + Ammonia (R02540, EC 3.5.1.4). Catalysed by amidase: QEO92_17510, QEO92_24060.
L-Phenylalanine => N-Acetyl-L-phenylalanine. Acetyl-CoA + L-Phenylalanine <=> CoA + N-Acetyl-L-phenylalanine (R00693, EC 2.3.1.53). Catalysed by L-phenylalanine/L-methionine N-acetyltransferase: QEO92_11155.
L-Phenylalanine => 2-Phenylacetamide. L-Phenylalanine + Oxygen <=> 2-Phenylacetamide + CO2 (R00698, EC 1.11.1.21). Catalysed by catalase-peroxidase: katG (QEO92_20835).
L-Phenylalanine => L-Tyrosine. Tetrahydrobiopterin + L-Phenylalanine + Oxygen <=> Dihydrobiopterin + L-Tyrosine + H2O (R01795, EC 1.14.16.1). Catalysed by phenylalanine-4-hydroxylase: QEO92_05490.

## Compounds on the reference map, across all species
Pyruvate; Acetyl-CoA; Succinate; L-Phenylalanine; L-Tyrosine; Acetaldehyde; Succinyl-CoA; Fumarate; Phenylpyruvate; trans-Cinnamate; Benzoyl-CoA; Phenylacetyl-CoA; 2-Hydroxy-2,4-pentadienoate; Phenylacetaldehyde; 4-Hydroxyphenylacetate; 3-(2-Hydroxyphenyl)propanoate; trans-2-Hydroxycinnamate; alpha-Oxo-benzeneacetic acid; 3-Oxoadipyl-CoA; D-Phenylalanine; 2-Phenylacetamide; 2-Hydroxy-3-phenylpropenoate; N-Acetyl-L-phenylalanine; 4-Hydroxy-2-oxopentanoate; 3-(2,3-Dihydroxyphenyl)propanoate; Phenylacetylglutamine; 2-Hydroxy-6-oxonona-2,4-diene-1,9-dioate; Phenethylamine; 3-Hydroxyphenylacetate; Phenylacetylglycine; Phenyllactate; Phenylpropanoate; 2-Hydroxyphenylacetate; Phenylethyl alcohol; 2,6-Dihydroxyphenylacetate; Phenylacetic acid; 3-(3-Hydroxyphenyl)propanoic acid; cis-3-(Carboxy-ethyl)-3,5-cyclo-hexadiene-1,2-diol; trans-3-Hydroxycinnamate; cis-3-(3-Carboxyethenyl)-3,5-cyclohexadiene-1,2-diol; trans-2,3-Dihydroxycinnamate; 2-Hydroxy-6-ketononatrienedioate; 5-Carboxy-2-pentenoyl-CoA; (3S)-3-Hydroxyadipyl-CoA; Phenylglyoxylyl-CoA; 3-Oxo-5,6-dehydrosuberyl-CoA; 3-Oxo-5,6-dehydrosuberyl-CoA semialdehyde; 2-Oxepin-2(3H)-ylideneacetyl-CoA; 2-(1,2-Epoxy-1,2-dihydrophenyl)acetyl-CoA

Name of this pathway: Phenylalanine metabolism - Neorhizobium petrolearium
KEGG pathway npm00360
Class: Metabolism > Amino acid metabolism

## Related pathways
Glycolysis / Gluconeogenesis; Citrate cycle (TCA cycle); Tyrosine metabolism; Benzoate degradation; Phenylalanine, tyrosine and tryptophan biosynthesis; Styrene degradation
